Peptidoglycan biosynthesis in Dyella choica

Class: Cell wall biogenesis. Proteins placed by automatic annotation (unreviewed entries).

Member: D-alanine--D-alanine ligase (EC 6.3.2.4). Genes: ddl (EKH80_08005, A0A3S0SAL1)
  2 D-alanine + ATP = D-alanyl-D-alanine + ADP + phosphate + H(+) [RHEA:11224]
Member: UDP-N-acetylmuramate dehydrogenase (EC 1.3.1.98). Genes: murB (EKH80_05030, A0A3S0R5M7)
  UDP-N-acetyl-alpha-D-muramate + NADP(+) = UDP-N-acetyl-3-O-(1-carboxyvinyl)-alpha-D-glucosamine + NADPH + H(+) [RHEA:12248]
Member: UDP-N-acetylmuramoyl-L-alanine--D-glutamate ligase (EC 6.3.2.9); UDP-N-acetylmuramoyl-L-alanine--L-glutamate ligase (EC 6.3.2.53). Genes: murD2 (EKH80_09055, A0A432M835)
  UDP-N-acetyl-alpha-D-muramoyl-L-alanine + D-glutamate + ATP = UDP-N-acetyl-alpha-D-muramoyl-L-alanyl-D-glutamate + ADP + phosphate + H(+) [RHEA:16429]
  UDP-N-acetyl-alpha-D-muramoyl-L-alanine + L-glutamate + ATP = UDP-N-acetyl-alpha-D-muramoyl-L-alanyl-L-glutamate + ADP + phosphate + H(+) [RHEA:58816]
Member: UDP-N-acetylglucosamine 1-carboxyvinyltransferase (EC 2.5.1.7). Genes: murA (EKH80_22770, A0A3S0S6R0)
  phosphoenolpyruvate + UDP-N-acetyl-alpha-D-glucosamine = UDP-N-acetyl-3-O-(1-carboxyvinyl)-alpha-D-glucosamine + phosphate [RHEA:18681]
Member: UDP-N-acetylmuramate--L-alanine ligase (EC 6.3.2.8). Genes: murC (EKH80_08000, A0A3S0PMX8)
  UDP-N-acetyl-alpha-D-muramate + L-alanine + ATP = UDP-N-acetyl-alpha-D-muramoyl-L-alanine + ADP + phosphate + H(+) [RHEA:23372]
Member: UDP-N-acetylmuramoyl-L-alanyl-D-glutamate--2,6-diaminopimelate ligase (EC 6.3.2.13). Genes: murE (EKH80_07975, A0A3S0Q570)
  UDP-N-acetyl-alpha-D-muramoyl-L-alanyl-D-glutamate + meso-2,6-diaminopimelate + ATP = UDP-N-acetyl-alpha-D-muramoyl-L-alanyl-gamma-D-glutamyl-meso-2,6-diaminopimelate + ADP + phosphate + H(+) [RHEA:23676]
Member: peptidoglycan glycosyltransferase (EC 2.4.99.28). Genes: EKH80_13085 (A0A3S0PLG0), mtgA (EKH80_15785, A0A3S0RJ91), rodA (EKH80_15925, A0A3S0RJC0), pbpC (EKH80_14190, A0A3S0RJK3), pbpC (EKH80_18385, A0A432M239), ftsW (EKH80_07990, A0A432M6U7), mrcB (EKH80_09125, A0A432M8X7)
  [GlcNAc-(1->4)-Mur2Ac(oyl-L-Ala-gamma-D-Glu-L-Lys-D-Ala-D-Ala)](n)-di-trans,octa-cis-undecaprenyl diphosphate + beta-D-GlcNAc-(1->4)-Mur2Ac(oyl-L-Ala-gamma-D-Glu-L-Lys-D-Ala-D-Ala)-di-trans,octa-cis-undecaprenyl diphosphate = [GlcNAc-(1->4)-Mur2Ac(oyl-L-Ala-gamma-D-Glu-L-Lys-D-Ala-D-Ala)](n+1)-di-trans,octa-cis-undecaprenyl diphosphate + di-trans,octa-cis-undecaprenyl diphosphate + H(+) [RHEA:23708]
Member: UDP-N-acetylmuramoyl-tripeptide--D-alanyl-D-alanine ligase (EC 6.3.2.10). Genes: murF (EKH80_07980, A0A432M6V9)
  D-alanyl-D-alanine + UDP-N-acetyl-alpha-D-muramoyl-L-alanyl-gamma-D-glutamyl-meso-2,6-diaminopimelate + ATP = UDP-N-acetyl-alpha-D-muramoyl-L-alanyl-gamma-D-glutamyl-meso-2,6-diaminopimeloyl-D-alanyl-D-alanine + ADP + phosphate + H(+) [RHEA:28374]
Member: phospho-N-acetylmuramoyl-pentapeptide-transferase (EC 2.7.8.13). Genes: mraY (EKH80_07985, A0A432M6T6)
  UDP-N-acetyl-alpha-D-muramoyl-L-alanyl-gamma-D-glutamyl-meso-2,6-diaminopimeloyl-D-alanyl-D-alanine + di-trans,octa-cis-undecaprenyl phosphate = di-trans,octa-cis-undecaprenyl diphospho-N-acetyl-alpha-D-muramoyl-L-alanyl-D-glutamyl-meso-2,6-diaminopimeloyl-D-alanyl-D-alanine + UMP [RHEA:28386]
Member: undecaprenyldiphospho-muramoylpentapeptide beta-N-acetylglucosaminyltransferase (EC 2.4.1.227). Genes: murG (EKH80_07995, A0A432M6U9)
  di-trans,octa-cis-undecaprenyl diphospho-N-acetyl-alpha-D-muramoyl-L-alanyl-D-glutamyl-meso-2,6-diaminopimeloyl-D-alanyl-D-alanine + UDP-N-acetyl-alpha-D-glucosamine = di-trans,octa-cis-undecaprenyl diphospho-[N-acetyl-alpha-D-glucosaminyl-(1->4)]-N-acetyl-alpha-D-muramoyl-L-alanyl-D-glutamyl-meso-2,6-diaminopimeloyl-D-alanyl-D-alanine + UDP + H(+) [RHEA:31227]
Member: UDP-N-acetyl-alpha-D-muramoyl-L-alanyl-L-glutamate epimerase (EC 5.1.1.23). Genes: murL (EKH80_09050, A0A3S0PJG7)
  UDP-N-acetyl-alpha-D-muramoyl-L-alanyl-L-glutamate + ATP + H2O = UDP-N-acetyl-alpha-D-muramoyl-L-alanyl-D-glutamate + AMP + diphosphate + H(+) [RHEA:58812]
Other members. Genes: murJ (EKH80_05005, A0A3S0SBX2), ftsI (EKH80_07970, A0A3S0WWH2), EKH80_15940 (A0A432M3Z0), EKH80_05805 (A0A432M8X6), murJ (EKH80_01160, A0A432MC86)
